Reactions with no subsystem in Streptococcus caballi DSM 19004
Subsystem of EMBL GEMs Streptococcus caballi DSM 19004, a genome-scale metabolic model of Streptococcus caballi DSM 19004. It holds 13 reactions and 10 genes.

1. Alcohol dehydrogenase (ethanol, NADP), EC 1.1.1.71
   Acetaldehyde + H+ + NADPH => Ethanol + NADP+  (cytosol)
   Genes: WP_018365130.1

2. Alcohol dehydrogenase (propanol), EC 1.1.1.202
   NAD+ + 1-Propanol <=> H+ + NADH + Propanal  (cytosol)
   Genes: WP_018363409.1

3. NAD(P)H-flavin oxidoreductase, EC 1.5.1.39
   Reduced FMN + NADP+ => FMN + H+ + NADPH  (cytosol)
   Genes: WP_018364680.1

4. Hydroxymethylglutaryl CoA synthase (ir), EC 2.3.3.10
   Acetoacetyl-CoA + Acetyl-CoA + H2O => CoA + H+ + Hydroxymethylglutaryl CoA  (cytosol)
   Genes: WP_018365329.1

5. Hydroxymethylglutaryl CoA reductase (ir), EC 1.1.1.34
   2 H+ + 2 NADPH + Hydroxymethylglutaryl CoA => CoA + 2 NADP+ + R Mevalonate  (cytosol)
   Genes: WP_018365330.1

6. IMP cyclohydrolase, EC 3.5.4.10
   5-Formamido-1-(5-phospho-D-ribosyl)imidazole-4-carboxamide => H2O + IMP  (cytosol)
   Genes: WP_018363848.1

7. Acetohydroxy acid isomeroreductase, EC 1.1.1.86
   (S)-2-Acetolactate + H+ + NADPH => (R)-2,3-Dihydroxy-3-methylbutanoate + NADP+  (cytosol)
   Genes: WP_018365008.1

8. Nicotinate phosphoribosyltransferase
   Nicotinate D-ribonucleotide + Diphosphate <=> H+ + Nicotinate + 5-Phospho-alpha-D-ribose 1-diphosphate  (cytosol)
   Genes: WP_018365462.1

9. Phosphoglycerate mutase, EC 5.4.2.12
   3-Phospho-D-glycerate <=> D-Glycerate 2-phosphate  (cytosol)
   Genes: WP_018364761.1

10. SCYSSL
   2 Reduced glutathione + S-Sulfo-L-cysteine <=> L-Cysteine + Oxidized glutathione + H+ + Sulfite  (cytosol)

11. O succinylhomoserine lyase  L cysteine
   L-Cysteine + O-Succinyl-L-homoserine => H+ + Succinate + L Cystathionine  (cytosol)
   Genes: WP_018364212.1

12. Cystathionine g lyase
   H2O + L Cystathionine => 2-Oxobutanoate + L-Cysteine + Ammonium  (cytosol)

13. Biomass reaction
   0.000215957 10-Formyltetrahydrofolate + 0.497466 L-Alanine + 0.000215957 S-Adenosyl-L-methionine + 0.286451 L-Arginine + 0.233442 L-Asparagine + 0.233442 L-Aspartate + 52.4155 ATP + 0.00504062 Calcium + 0.00504062 Chloride + 0.000557809 CoA + 9.68419e-05 Co2+ + 0.129292 CTP + 0.000686609 Cu2+ + 0.0886878 L-Cysteine + 0.0253397 DATP + 0.0261638 DCTP + 0.0261638 DGTP + 0.0253397 DTTP + 0.000215957 FAD + 0.00650293 Fe2+ + 0.00756142 Fe3+ + 0.254849 L-Glutamine + 0.254849 L-Glutamate + 0.59329 Glycine + 0.208303 GTP + 47.0666 H2O + 0.0917461 L-Histidine + 0.281354 L-Isoleucine + 0.189029 Potassium + 0.436303 L-Leucine + 0.332324 L-Lysine + 0.148832 L-Methionine + 0.00840103 Magnesium + 0.000215957 5,10-Methylenetetrahydrofolate + 0.000669178 Mn2+ + 9.68419e-05 Menaquinol 8 + 0.00177318 NAD+ + 0.000432883 NADP+ + 0.179414 L-Phenylalanine + 0.214074 L-Proline + 0.000215957 Pyridoxal 5'-phosphate + 0.000215957 Riboflavin + 0.208977 L-Serine + 0.004201 Sulfate + 0.000215957 5,6,7,8-Tetrahydrofolate + 0.000215957 Thiamine diphosphate + 0.245675 L-Threonine + 0.0550478 L-Tryptophan + 0.133541 L-Tyrosine + 0.0968419 Undecaprenyl-diphospho-N-acetylmuramoyl-(N-acetylglucosamine)-L-ala-D-glu-meso-2,6-diaminopimeloyl-D-ala-D-ala + 0.139553 UTP + 0.409798 L-Valine + 0.000330231 Zinc => 52.2462 ADP + 52.2462 H+ + 52.242 Phosphate + 0.749462 Diphosphate  (cytosol)